A KEGG organism pathway
Organism: Bacteroides xylanisolvens (Prokaryotes > Bacteria > Bacteroidota > Bacteroides)
Derived from the reference map by orthology, which does not show that the pathway is active here.

## Genes
  BXY_22610: Flagellar motor protein [K02557]
  BXY_42810: RNA polymerase sigma factor, sigma-70 family [K03086]
  BXY_17010: RNA polymerase, sigma 54 subunit, RpoN/SigL [K03092]

This pathway is Flagellar assembly - Bacteroides xylanisolvens.
KEGG pathway bxy02040
Class: Cellular Processes > Cell motility
